Lipoprotein biosynthesis (diacylglyceryl transfer) in Thiomicrospira cyclica ALM1

Class: Protein modification. Proteins placed by automatic annotation (unreviewed entries).

Member: phosphatidylglycerol--prolipoprotein diacylglyceryl transferase (EC 2.5.1.145). Genes: lgt (Thicy_0314, F6DAC4)
  L-cysteinyl-[prolipoprotein] + a 1,2-diacyl-sn-glycero-3-phospho-(1'-sn-glycerol) = an S-1,2-diacyl-sn-glyceryl-L-cysteinyl-[prolipoprotein] + sn-glycerol 1-phosphate + H(+) [RHEA:56712]
